Organism: Orycteropus afer afer. Proteins placed by automatic annotation (unreviewed entries).

Sub-pathway: (S)-dihydroorotate from bicarbonate
Step 2 of 3: aspartate carbamoyltransferase (EC 2.1.3.2); carbamoyl-phosphate synthase (glutamine-hydrolyzing) (EC 6.3.5.5); dihydroorotase (EC 3.5.2.3); carbamoyl-phosphate synthase (ammonia) (EC 6.3.4.16); glutaminase (EC 3.5.1.2). Genes: CAD (A0A8B6ZMW9)
  carbamoyl phosphate + L-aspartate = N-carbamoyl-L-aspartate + phosphate + H(+) [RHEA:20013]
  hydrogencarbonate + L-glutamine + 2 ATP + H2O = carbamoyl phosphate + L-glutamate + 2 ADP + phosphate + 2 H(+) [RHEA:18633]
  (S)-dihydroorotate + H2O = N-carbamoyl-L-aspartate + H(+) [RHEA:24296]
  hydrogencarbonate + NH4(+) + 2 ATP = carbamoyl phosphate + 2 ADP + phosphate + 2 H(+) [RHEA:18029]
  L-glutamine + H2O = L-glutamate + NH4(+) [RHEA:15889]

Sub-pathway: orotate from (S)-dihydroorotate (quinone route)
Step 1 of 1: dihydroorotate dehydrogenase (quinone) (EC 1.3.5.2). Genes: DHODH (A0A8B6ZTP5)
  (S)-dihydroorotate + a quinone = orotate + a quinol [RHEA:30187]

Sub-pathway: UMP from orotate
Step 2 of 2: orotidine-5'-phosphate decarboxylase (EC 4.1.1.23). Genes: UMPS (A0A8B7AHY4)
  orotidine 5'-phosphate + H(+) = UMP + CO2 [RHEA:11596]

Pathway: UMP biosynthesis via de novo pathway (pyrimidine metabolism) in Orycteropus afer afer.
